Glutathione biosynthesis in Psychrobacter pasteurii

Class: Sulfur metabolism. Proteins placed by automatic annotation (unreviewed entries).

Sub-pathway: glutathione from L-cysteine and L-glutamate
Step 1 of 2: glutamate--cysteine ligase (EC 6.3.2.2). Genes: gshA (A1019T_00257, A0A1R4ECR5)
  L-cysteine + L-glutamate + ATP = gamma-L-glutamyl-L-cysteine + ADP + phosphate + H(+) [RHEA:13285]
Step 2 of 2: glutathione synthase (EC 6.3.2.3). Genes: gshB (A1019T_02146, A0A1R4EI45)
  gamma-L-glutamyl-L-cysteine + glycine + ATP = glutathione + ADP + phosphate + H(+) [RHEA:13557]
